L-tryptophan degradation via kynurenine pathway in Penicillium freii

Class: Amino-acid degradation. Proteins placed by automatic annotation (unreviewed entries).

Sub-pathway: L-kynurenine from L-tryptophan
Step 2 of 2: arylformamidase (EC 3.5.1.9). Genes: ACN42_g9456 (A0A101MBV2)
  N-formyl-L-kynurenine + H2O = L-kynurenine + formate + H(+) [RHEA:13009]
